Protein translocation > endoplasmic reticulum > co-translational insertion system > SRP (signal recognition particle) complex > component SRP72
Oryza sativa ssp. japonica, MapMan bin assignment (PLAZA 5.0)

Identifier: 23.3.1.1.2
Parent bin: Protein translocation > endoplasmic reticulum > co-translational insertion system > SRP (signal recognition particle) complex

Genes assigned to this bin (1):
- LOC4324904 (uncharacterized LOC4324904)
